A KEGG organism pathway
Organism: Deinococcus gobiensis (Prokaryotes > Bacteria > Deinococcota > Deinococcus)
Projected from a reference pathway through KEGG orthologs, so not all of it need apply to this organism.

Reaction sequence 1:
Step 1: D-Glyceraldehyde 3-phosphate + Pyruvate <=> 1-Deoxy-D-xylulose 5-phosphate. Pyruvate + D-Glyceraldehyde 3-phosphate <=> 1-Deoxy-D-xylulose 5-phosphate + CO2 (R05636, EC 2.2.1.7). Catalysed by 1-deoxy-D-xylulose-5-phosphate synthase: dxs (DGo_CA1513).
Step 2: 1-Deoxy-D-xylulose 5-phosphate => 2-C-Methyl-D-erythritol 4-phosphate. 2-C-Methyl-D-erythritol 4-phosphate + NADP+ <=> 1-Deoxy-D-xylulose 5-phosphate + NADPH + H+ (R05688, EC 1.1.1.267). Catalysed by 1-deoxy-D-xylulose-5-phosphate reductoisomerase: DGo_CA1845.
Step 3: 2-C-Methyl-D-erythritol 4-phosphate => 4-(Cytidine 5'-diphospho)-2-C-methyl-D-erythritol. 2-C-Methyl-D-erythritol 4-phosphate + CTP <=> 4-(Cytidine 5'-diphospho)-2-C-methyl-D-erythritol + Diphosphate (R05633, EC 2.7.7.60). Catalysed by 2-C-methyl-D-erythritol 4-phosphate cytidylyltransferase: DGo_CA2793.
Step 4: 4-(Cytidine 5'-diphospho)-2-C-methyl-D-erythritol => 2-Phospho-4-(cytidine 5'-diphospho)-2-C-methyl-D-erythritol. 4-(Cytidine 5'-diphospho)-2-C-methyl-D-erythritol + ATP <=> 2-Phospho-4-(cytidine 5'-diphospho)-2-C-methyl-D-erythritol + ADP (R05634, EC 2.7.1.148). Catalysed by 4-diphosphocytidyl-2-C-methyl-D-erythritol kinase: ispE (DGo_CA2792).
Step 5: 2-Phospho-4-(cytidine 5'-diphospho)-2-C-methyl-D-erythritol => 2-C-Methyl-D-erythritol 2,4-cyclodiphosphate. 2-Phospho-4-(cytidine 5'-diphospho)-2-C-methyl-D-erythritol <=> 2-C-Methyl-D-erythritol 2,4-cyclodiphosphate + CMP (R05637, EC 4.6.1.12). Catalysed by 2-C-methyl-D-erythritol 2,4-cyclodiphosphate synthase: ispF (DGo_CA2852).
Step 6: 2-C-Methyl-D-erythritol 2,4-cyclodiphosphate => 1-Hydroxy-2-methyl-2-butenyl 4-diphosphate. 2-C-Methyl-D-erythritol 2,4-cyclodiphosphate + 2 Reduced ferredoxin <=> 1-Hydroxy-2-methyl-2-butenyl 4-diphosphate + H2O + 2 Oxidized ferredoxin (R08689, EC 1.17.7.1). Catalysed by (E)-4-hydroxy-3-methylbut-2-enyl-diphosphate synthase: DGo_CA1222. Alternatively: 1-Hydroxy-2-methyl-2-butenyl 4-diphosphate + H2O + Oxidized flavodoxin <=> 2-C-Methyl-D-erythritol 2,4-cyclodiphosphate + Reduced flavodoxin (R10859, EC 1.17.7.3). Catalysed by (E)-4-hydroxy-3-methylbut-2-enyl-diphosphate synthase: DGo_CA1222.
Step 7: 1-Hydroxy-2-methyl-2-butenyl 4-diphosphate => Isopentenyl diphosphate. 1-Hydroxy-2-methyl-2-butenyl 4-diphosphate + 2 Reduced ferredoxin + 2 H+ <=> Isopentenyl diphosphate + 2 Oxidized ferredoxin + H2O (R05884, EC 1.17.7.4). Catalysed by 4-hydroxy-3-methylbut-2-en-1-yl diphosphate reductase: lytB (DGo_CA1768).
Step 8: Isopentenyl diphosphate <=> Dimethylallyl diphosphate (R01123, EC 5.3.3.2). Catalysed by isopentenyl-diphosphate Delta-isomerase: fni (DGo_CA2192).

Reaction sequence 2:
Step 1: Dimethylallyl diphosphate + Isopentenyl diphosphate => Geranyl diphosphate. Dimethylallyl diphosphate + Isopentenyl diphosphate <=> Diphosphate + Geranyl diphosphate (R01658, EC 2.5.1.1). Catalysed by geranylgeranyl diphosphate synthase, type II: DGo_CA2188.
Step 2: Geranyl diphosphate + Isopentenyl diphosphate => trans,trans-Farnesyl diphosphate. Geranyl diphosphate + Isopentenyl diphosphate <=> Diphosphate + trans,trans-Farnesyl diphosphate (R02003, EC 2.5.1.10). Catalysed by geranylgeranyl diphosphate synthase, type II: DGo_CA2188.
Step 3: trans,trans-Farnesyl diphosphate + Isopentenyl diphosphate => Geranylgeranyl diphosphate. trans,trans-Farnesyl diphosphate + Isopentenyl diphosphate <=> Diphosphate + Geranylgeranyl diphosphate (R02061, EC 2.5.1.29). Catalysed by geranylgeranyl diphosphate synthase, type II: DGo_CA2188.

Further reactions:
- Acetyl-CoA <=> Acetoacetyl-CoA. 2 Acetyl-CoA <=> CoA + Acetoacetyl-CoA (R00238, EC 2.3.1.16, 2.3.1.9). Catalysed by acetyl-CoA C-acetyltransferase: atoB (DGo_CA1206), thl (DGo_CA2275), DGo_CA1669.
- trans-Anhydromevalonate 5-phosphate => Isopentenyl phosphate. trans-Anhydromevalonate 5-phosphate <=> Isopentenyl phosphate + CO2 (R12895, EC 4.1.1.126). Catalysed by flavin prenyltransferase: DGo_CA2794.
- Geranyl diphosphate + Isopentenyl diphosphate => 2-cis,6-trans-Farnesyl diphosphate. Geranyl diphosphate + Isopentenyl diphosphate <=> 2-cis,6-trans-Farnesyl diphosphate + Diphosphate (R08528, EC 2.5.1.68). Catalysed by short-chain Z-isoprenyl diphosphate synthase: uppS (DGo_CA2915).
- 1-Hydroxy-2-methyl-2-butenyl 4-diphosphate => Dimethylallyl diphosphate. Dimethylallyl diphosphate + 2 Oxidized ferredoxin + H2O <=> 1-Hydroxy-2-methyl-2-butenyl 4-diphosphate + 2 Reduced ferredoxin + 2 H+ (R08210, EC 1.17.7.4). Catalysed by 4-hydroxy-3-methylbut-2-en-1-yl diphosphate reductase: lytB.
- trans,trans-Farnesyl diphosphate => all-trans-Octaprenyl diphosphate. trans,trans-Farnesyl diphosphate + 5 Isopentenyl diphosphate <=> all-trans-Octaprenyl diphosphate + 5 Diphosphate (R09248, EC 2.5.1.90). Catalysed by octaprenyl-diphosphate synthase: DGo_CA1239.

Compounds on the reference map, across all species:
Pyruvate; Acetyl-CoA; D-Glyceraldehyde 3-phosphate; Isopentenyl diphosphate; Dimethylallyl diphosphate; Acetoacetyl-CoA; Geranyl diphosphate; Geranylgeranyl diphosphate; (S)-3-Hydroxy-3-methylglutaryl-CoA; (R)-Mevalonate; trans,trans-Farnesyl diphosphate; (R)-5-Phosphomevalonate; (2E,6E)-Farnesol; (R)-5-Diphosphomevalonate; all-trans-Hexaprenyl diphosphate; cis-1,4-Polyisoprene; 2-trans,6-trans-Farnesal; all-trans-Nonaprenyl diphosphate; all-trans-Octaprenyl diphosphate; all-trans-Heptaprenyl diphosphate; Protein C-terminal S-farnesyl-L-cysteine; di-trans,poly-cis-Undecaprenyl diphosphate; Protein C-terminal S-farnesyl-L-cysteine methyl ester; Phytyl diphosphate; ditrans,polycis-Polyprenyl diphosphate; Polyprenol; 2-C-Methyl-D-erythritol 4-phosphate; 4-(Cytidine 5'-diphospho)-2-C-methyl-D-erythritol; 2-Phospho-4-(cytidine 5'-diphospho)-2-C-methyl-D-erythritol; 1-Deoxy-D-xylulose 5-phosphate; 2-C-Methyl-D-erythritol 2,4-cyclodiphosphate; 1-Hydroxy-2-methyl-2-butenyl 4-diphosphate; Isoprene; 2-cis,6-trans-Farnesyl diphosphate; all-trans-Decaprenyl diphosphate; trans,octacis-Decaprenyl diphosphate; Farnesylcysteine; 2-cis,6-cis-Farnesyl diphosphate; tritrans,heptacis-Undecaprenyl diphosphate; trans,polycis-Polyprenyl diphosphate; S-Farnesyl protein; trans,trans-Farnesyl phosphate; Isopentenyl phosphate; (R)-Mevalonate 3-phosphate; (R)-Mevalonate 3,5-bisphosphate; trans-Anhydromevalonate 5-phosphate

The pathway described above: Terpenoid backbone biosynthesis - Deinococcus gobiensis
KEGG pathway dgo00900
Class: Metabolism > Metabolism of terpenoids and polyketides

Terpenoids, also known as isoprenoids, are a large class of natural products consisting of isoprene (C5) units. There are two biosynthetic pathways, the mevalonate pathway and the non-mevalonate pathway or the MEP/DOXP pathway, for the terpenoid building blocks: isopentenyl diphosphate (IPP) and dimethylallyl diphosphate (DMAPP). The action of prenyltransferases then generates higher-order building blocks: geranyl diphosphate (GPP), farsenyl diphosphate (FPP), and geranylgeranyl diphosphate (GGPP), which are the precursors of monoterpenoids (C10), sesquiterpenoids (C15), and diterpenoids (C20), respectively. Condensation of these building blocks gives rise to the precursors of sterols (C30) and carotenoids (C40). The MEP/DOXP pathway is absent in higher animals and fungi, but in green plants the MEP/DOXP and mevalonate pathways co-exist in separate cellular compartments. The MEP/DOXP pathway, operating in the plastids, is responsible for the formation of essential oil monoterpenes and linalyl acetate, some sesquiterpenes, diterpenes, and carotenoids and phytol. The mevalonate pathway, operating in the cytosol, gives rise to triterpenes, sterols, and most sesquiterpenes.

Modules complete in this genome:
- C10-C20 isoprenoid biosynthesis, bacteria (M00364)
- C5 isoprenoid biosynthesis, non-mevalonate pathway (M00096)

Related pathways:
- Glycolysis / Gluconeogenesis; Ubiquinone and other terpenoid-quinone biosynthesis; Cysteine and methionine metabolism; Carotenoid biosynthesis
